L-phenylalanine biosynthesis in Aneurinibacillus danicus

Class: Amino-acid biosynthesis. Proteins placed by automatic annotation (unreviewed entries).

Sub-pathway: phenylpyruvate from prephenate
Step 1 of 1: prephenate dehydratase (EC 4.2.1.51). Genes: pheA (ADA01nite_05190, A0A511V2F7)
  prephenate + H(+) = 3-phenylpyruvate + CO2 + H2O [RHEA:21648]
